MapMan bin: Protein modification > phosphorylation > CMGC protein kinase superfamily > CK-II protein kinase heterodimer
Species: Brassica napus
Database: MapMan bin assignment (PLAZA 5.0)
Identifier: 18.4.3.9
Parent bin: Protein modification > phosphorylation > CMGC protein kinase superfamily
Child terms with annotated genes: Protein modification > phosphorylation > CMGC protein kinase superfamily > CK-II protein kinase heterodimer > catalytic subunit alpha (16); Protein modification > phosphorylation > CMGC protein kinase superfamily > CK-II protein kinase heterodimer > regulatory subunit beta (19)

Protein modification > phosphorylation > CMGC protein kinase superfamily > CK-II protein kinase heterodimer > catalytic subunit alpha (16):
- A09p44540
- C09p16230
- A04p17660
- A06p08960
- A09p57120
- C02p64580
- C08p40140
- C01p30310
- A01p22840
- C08p25120
- A01p24360
- A02p44260
- C01p05840
- C02p64530
- C04p52390
- A09p43130

Protein modification > phosphorylation > CMGC protein kinase superfamily > CK-II protein kinase heterodimer > regulatory subunit beta (19):
- C07p30810
- C04p47740
- A03p50580
- A05p04830
- C03p29650
- A06p45280
- A07p25040
- C01p11310
- A02p30790
- C04p05660
- C07p30800
- A09p52530
- C02p48350
- A04p14220
- C08p35290
- C07p48900
- A01p09700
- C06p26650
- A03p24860
